Organism: Vaccinium macrocarpon
Source: MapMan bin assignment (PLAZA 5.0)

CaCA family (16):
vmacro02962, vmacro03886, vmacro09233, vmacro09506, vmacro11904, vmacro11905, vmacro11906, vmacro12037, vmacro15016, vmacro15959, vmacro17065, vmacro17130, vmacro18706, vmacro20261, vmacro22031, vmacro23129

Family (10):
vmacro04251, vmacro07142, vmacro07901, vmacro17059, vmacro04626, vmacro22624, vmacro11480, vmacro11689, vmacro14988, vmacro04250

MapMan bin: Solute transport > carrier-mediated transport > CDF superfamily
Identifier: 24.2.9
Parent bin: Solute transport > carrier-mediated transport
Child terms with annotated genes: Solute transport > carrier-mediated transport > CDF superfamily > CaCA family (16); Solute transport > carrier-mediated transport > CDF superfamily > CDF family (10)
